A KEGG organism pathway
Organism: Paracoccus fistulariae (Prokaryotes > Bacteria > Alphaproteobacteria > Paracoccus)
Derived from the reference map by orthology, which does not show that the pathway is active here.
Only part of this genome's gene assignments is listed here.

## Genes
  ffs (JHX87_01870): signal recognition particle 4.5S RNA [K01983]
  secA (JHX87_14385): preprotein translocase subunit SecA [K03070; EC 7.4.2.8]
  secB (JHX87_12080): preprotein translocase subunit SecB [K03071]
  secD (JHX87_07335): preprotein translocase subunit SecD [K03072]
  secE (JHX87_15350): preprotein translocase subunit SecE [K03073]
  secF (JHX87_07330): preprotein translocase subunit SecF [K03074]
  secG (JHX87_14820): preprotein translocase subunit SecG [K03075]
  secY (JHX87_15580): preprotein translocase subunit SecY [K03076]
  lepB (JHX87_14160): signal peptidase I [K03100; EC 3.4.21.89]
  lspA (JHX87_11580): signal peptidase II [K03101; EC 3.4.23.36]
  lspA (JHX87_17680): signal peptidase II [K03101; EC 3.4.23.36]
  ffh (JHX87_08885): signal recognition particle subunit SRP54 [K03106; EC 3.6.5.4]
  ftsY (JHX87_17150): fused signal recognition particle receptor [K03110]
  tatB (JHX87_06035): sec-independent protein translocase protein TatB [K03117]
  tatC (JHX87_06030): sec-independent protein translocase protein TatC [K03118]
  yajC (JHX87_07340): preprotein translocase subunit YajC [K03210]
  yidC (JHX87_15685): YidC/Oxa1 family membrane protein insertase [K03217]

Name of this pathway: Protein export - Paracoccus fistulariae
KEGG pathway pfis03060
Class: Genetic Information Processing > Folding, sorting and degradation
